Glycerol degradation via glycerol kinase pathway in Paenibacillus dendritiformis C454

Class: Polyol metabolism. Proteins placed by automatic annotation (unreviewed entries).

Sub-pathway: sn-glycerol 3-phosphate from glycerol
Step 1 of 1: glycerol kinase (EC 2.7.1.30). Genes: glpK (PDENDC454_08515, H3SDV4)
  glycerol + ATP = sn-glycerol 3-phosphate + ADP + H(+) [RHEA:21644]

Sub-pathway: glycerone phosphate from sn-glycerol 3-phosphate (anaerobic route)
Step 1 of 1: glycerol-3-phosphate dehydrogenase (EC 1.1.5.3). Genes: PDENDC454_08520 (H3SDV5)
  a quinone + sn-glycerol 3-phosphate = dihydroxyacetone phosphate + a quinol [RHEA:18977]
